Organism: Mus musculus (translated from human by orthology)
Evidence: text mining, prediction, high-throughput screens or automatic expansion of pathway diagrams; not curated as such by hand

Text-mined or predicted regulation:
1. Transcription factors without a cited paper, each regulates transcription of [this gene product]: Ar [PAZAR, DoRothEA confidence D]; Srebf2, Thap11 [ReMap, DoRothEA confidence D]

Target: Mettl26
Identifier: Q9DCS2
Protein name: Methyltransferase-like 26